One subsystem of 1702285.3 (emmamglass/ProbioticsAndWomensHealth), a genome-scale metabolic model of Intestinimonas gabonensis: 7 reactions and 8 genes.
The model file names no subsystems; reactions are grouped by the subsystem or pathway that their identifiers have in BiGG, VMH, KEGG or MetaCyc, so a group may be only a fragment of its pathway.
Gene identifiers with a prefix, such as ibu:IB211_02280, appear to be sequence matches in KEGG and can belong to other species.

1. D-Glyceraldehyde:Nad+ Oxidoreductase, EC 1.2.1.3
   H2O + NAD + D-Glyceraldehyde => Glycerate + NADH + 2 H+  (cytosol)
   Genes: ibu:IB211_02280

2. Monoacylglycerol Acylhydrolase, EC 3.1.1.23, 3.1.1.79
   Glyceride + H2O <=> Carboxylic acid + H+ + Glycerol  (cytosol)
   Genes: nod:FOH10_07100

3. ATP:glycerol 3-phosphotransferase, EC 2.7.1.30
   Glycerol + ATP <=> ADP + H+ + Glycerol-3-phosphate  (cytosol)
   Genes: fpla:A4U99_11810

4. ATP:1,2-diacylglycerol 3-phosphotransferase, EC 2.7.1.107
   1,2-Diacyl-sn-glycerol + ATP <=> ADP + H+ + 1,2-diacyl-sn-glycerol 3-phosphate  (cytosol)
   Genes: ibu:IB211_02708 or fpla:A4U99_17640

5. Phosphatidylglycerol:Membrane-Derived-Oligosaccharide-D-Glucose Glycerophosphotransferase, EC 2.7.8.20
   Phosphatidylglycerol + Diglucosyl-diacylglycerol <=> Glycerophosphoglycoglycerolipid + 1,2-Diacyl-sn-glycerol  (cytosol)
   Genes: pcx:LPB68_18355 or pdh:B9T62_06555

6. UDPglucose:1,2-diacylglycerol 3-D-glucosyltransferase, EC 2.4.1.157, 2.4.1.336
   UDP-glucose + 1,2-Diacyl-sn-glycerol <=> Glcbeta1->3acyl2Gro + UDP  (cytosol)
   Genes: fpla:A4U99_14050

7. Diglucosyl diacylglycerol synthase, EC 2.4.1.-, 2.4.1.315
   Glcbeta1->3acyl2Gro + UDP-glucose <=> Diglucosyl-diacylglycerol + UDP  (cytosol)
   Genes: fpla:A4U99_14050

Subsystem: Glycerolipid metabolism